Organism: Methyloceanibacter marginalis. Proteins placed by automatic annotation (unreviewed entries).

Sub-pathway: L-homoserine from L-aspartate
Step 1 of 3: aspartate kinase (EC 2.7.2.4). Genes: AUC71_04650 (A0A1E3VRD6)
  L-aspartate + ATP = 4-phospho-L-aspartate + ADP [RHEA:23776]
Step 2 of 3: aspartate-semialdehyde dehydrogenase (EC 1.2.1.11). Genes: asd (AUC71_02225, A0A1E3W8K0)
  L-aspartate 4-semialdehyde + phosphate + NADP(+) = 4-phospho-L-aspartate + NADPH + H(+) [RHEA:24284]

Not placed at a step:
Other members. Genes: AUC71_11755 (A0A1E3WBF6)

Pathway: L-methionine biosynthesis via de novo pathway (amino-acid biosynthesis) in Methyloceanibacter marginalis.
